# ABC transporters - Polypterus senegalus (gray bichir)
KEGG pathway psex02010
Organism: Polypterus senegalus (gray bichir) (Eukaryotes > Animals > Fishes > other Actinopterygii)
Projected from a reference pathway through KEGG orthologs, so not all of it need apply to this organism.
Class: Environmental Information Processing > Membrane transport

The ATP-binding cassette (ABC) transporters form one of the largest known protein families, and are widespread in bacteria, archaea, and eukaryotes. They couple ATP hydrolysis to active transport of a wide variety of substrates such as ions, sugars, lipids, sterols, peptides, proteins, and drugs. The structure of a prokaryotic ABC transporter usually consists of three components; typically two integral membrane proteins each having six transmembrane segments, two peripheral proteins that bind and hydrolyze ATP, and a periplasmic (or lipoprotein) substrate-binding protein. Many of the genes for the three components form operons as in fact observed in many bacterial and archaeal genomes. On the other hand, in a typical eukaryotic ABC transporter, the membrane spanning protein and the ATP-binding protein are fused, forming a multi-domain protein with the membrane-spanning domain (MSD) and the nucleotide-binding domain (NBD).

Genes:
  abca1a (120532285): phospholipid-transporting ATPase ABCA1a [K05641]
  abca2 (120541968): ATP-binding cassette sub-family A member 2 isoform X1 [K05642]
  abca4b (120515079): retinal-specific phospholipid-transporting ATPase ABCA4 [K05644]
  120515514: ATP-binding cassette sub-family A member 13-like [K05647]
  tap1 (120539144): LOW QUALITY PROTEIN: antigen peptide transporter 1 [K05653; EC 7.4.2.14]
  abcb8 (120529468): mitochondrial potassium channel ATP-binding subunit isoform X1 [K05655]
  abcb9 (120540855): ATP-binding cassette sub-family B member 9 [K05656]
  abcb4 (120515543): ATP-binding cassette, sub-family B (MDR/TAP), member 4 isoform X1 [K05658; EC 7.6.2.2]
  120516096: ATP-dependent translocase ABCB1-like [K05660]
  120516128: ATP-dependent translocase ABCB1-like isoform X1 [K05660]
  abcb6a (120531231): ATP-binding cassette, sub-family B (MDR/TAP), member 6a [K05661]
  120538159: ATP-binding cassette sub-family B member 7, mitochondrial-like [K05662]
  120531801: bile salt export pump-like [K05664]
  abcb11a (120531802): LOW QUALITY PROTEIN: bile salt export pump [K05664]
  120542114: multidrug resistance-associated protein 1-like isoform X1 [K05665; EC 7.6.2.3]
  abcc1 (120543395): multidrug resistance-associated protein 1 isoform X1 [K05665; EC 7.6.2.3]
  abcc2 (120542509): canalicular multispecific organic anion transporter 1 [K05666]
  abcc3 (120517304): ATP-binding cassette sub-family C member 3 isoform X1 [K05667]
  120538190: multidrug resistance-associated protein 5-like [K05668]
  abcc5 (120536488): multidrug resistance-associated protein 5 isoform X1 [K05668]
  120537216: multidrug resistance-associated protein 5-like isoform X1 [K05668]
  abcc10 (120516428): multidrug resistance-associated protein 7 [K05674]
  abcc12 (120535344): multidrug resistance-associated protein 9 isoform X1 [K05672]
  120524644: multidrug resistance-associated protein 1-like [K05670]
  cftr (120534116): cystic fibrosis transmembrane conductance regulator [K05031; EC 5.6.1.6]
  abcc8 (120516667): ATP-binding cassette sub-family C member 8 isoform X1 [K05032]
  abcc9 (120539547): ATP-binding cassette sub-family C member 9 isoform X1 [K05033]
  abcd1 (120541961): ATP-binding cassette sub-family D member 1 [K05675; EC 7.6.2.4]
  120533954: ATP-binding cassette sub-family D member 2-like [K05676; EC 7.6.2.4]
  120514374: ATP-binding cassette sub-family D member 3 [K05677; EC 7.6.2.4]
  abcd4 (120518748): ATP-binding cassette sub-family D member 4 isoform X1 [K05678; EC 7.6.2.8]
  abcg1 (120524689): ATP-binding cassette sub-family G member 1 [K05679]
  120520977: LOW QUALITY PROTEIN: ATP-binding cassette sub-family G member 4-like [K05680]
  120543326: ATP-binding cassette sub-family G member 4-like [K05680]
  120543327: ATP-binding cassette sub-family G member 4-like [K05680]
  120514693: broad substrate specificity ATP-binding cassette transporter ABCG2-like [K05681]
  120516581: broad substrate specificity ATP-binding cassette transporter ABCG2-like [K05681]
  abcg5 (120516487): ATP-binding cassette sub-family G member 5 isoform X1 [K05683]
  abcg8 (120516486): ATP-binding cassette sub-family G member 8 isoform X1 [K05684]

Compounds on the reference map, across all species:
Orthophosphate; L-Glutamate; D-Glucose; Heme; Manganese; Glycine; Zinc cation; L-Alanine; L-Lysine; L-Aspartate; Glutathione; Sulfate; L-Arginine; L-Glutamine; L-Serine; Copper; L-Ornithine; L-Phenylalanine; Urea; Nitrite; Sucrose; sn-Glycerol 3-phosphate; D-Fructose; Oligopeptide; Dipeptide; Choline; Glycerol; Biotin; D-Ribose; L-Leucine; Putrescine; L-Histidine; myo-Inositol; N-Acetyl-D-glucosamine; L-Proline; L-Amino acid; D-Mannose; Cobalt ion; D-Xylose; L-Valine; Cellobiose; L-Threonine; Maltose; Adenosine; Lactose; Nitrate; Taurine; Riboflavin; L-Arabinose; HCO3-; Nickel; Inosine; Uridine; Spermidine; Thiosulfate; Deoxyguanosine; D-Galacturonate; Lipopolysaccharide; Thiamine; Xylitol; Guanosine; Mannitol; L-Isoleucine; 5-Aminolevulinate; Pectate; Cytidine; Carnitine; L-Cystine; Raffinose; Erythritol; Deoxyuridine; Deoxyadenosine; Betaine; D-Sorbitol; D-Methionine; Phospholipid; Deoxycytidine; Choline sulfate; Cyclomaltodextrin; alpha,alpha-Trehalose; Orthophosphoric monoester; Hydroxyproline; Inositol 1-phosphate; 4-Trimethylammoniobutanoate; 4-Amino-5-hydroxymethyl-2-methylpyrimidine; Sodium cation; Cyanate; D-Allose; Phthalate; Xylobiose; Bacitracin; Chitobiose; Nopaline; D-Rhamnose; Xanthosine; Lipoprotein; Maltotriose; Maltodextrin; Oleandomycin; Isomaltotriose; Digalacturonate; 2-Aminoethylphosphonate; Galactose oligosaccharide; Methyl beta-D-galactoside; (E)-4-(Trimethylammonio)but-2-enoate; Octopine; Ciprofloxacin; Melibiose; Deoxyinosine; Vitamin B12; Fe(III)hydroxamate; Fe(III)dicitrate; Fe-enterobactin; Molybdate; Norfloxacin; Capsular polysaccharide; Lipo-oligosaccharide; Teichoic acid; Hemine; Sparfloxacin; Moxifloxacin; Polymyxin B; Colistin sulfate; Fe2+; Fe3+; Alkanesulfonate; Coelichelin; AI-2; Mannopine; Nickel(2+); N-Formyl-4-amino-5-aminomethyl-2-methylpyrimidine; alpha-1,5-L-Arabinobiose; alpha-1,5-L-Arabinotriose; alpha-1,5-L-Arabinotetraose; Aldotetraouronic acid; Tungstate; D-Galactofuranose; S-Methyl-L-cysteine; Maltotetraose
